Protoporphyrin-IX biosynthesis in Hylia prasina

Class: Porphyrin-containing compound metabolism. Proteins placed by automatic annotation (unreviewed entries).

Sub-pathway: 5-aminolevulinate from glycine
Step 1 of 1: 5-aminolevulinate synthase (EC 2.3.1.37). Genes: Alas1 (HYLPRA_R07166, A0A7K5W9C8)
  succinyl-CoA + glycine + H(+) = 5-aminolevulinate + CO2 + CoA [RHEA:12921]

Sub-pathway: coproporphyrinogen-III from 5-aminolevulinate
Step 1 of 4: porphobilinogen synthase (EC 4.2.1.24). Genes: Alad (HYLPRA_R06107, A0A7K5WAF0)
  2 5-aminolevulinate = porphobilinogen + 2 H2O + H(+) [RHEA:24064]
Step 2 of 4: hydroxymethylbilane synthase (EC 2.5.1.61). Genes: Hmbs (HYLPRA_R06932, A0A7K5WLQ7)
  4 porphobilinogen + H2O = hydroxymethylbilane + 4 NH4(+) [RHEA:13185]
Step 3 of 4: uroporphyrinogen-III synthase (EC 4.2.1.75). Genes: Uros (HYLPRA_R09373, A0A7K5WRB3)
  hydroxymethylbilane = uroporphyrinogen III + H2O [RHEA:18965]
Step 4 of 4: uroporphyrinogen decarboxylase (EC 4.1.1.37). Genes: Urod (HYLPRA_R00454, A0A7K5W253)
  uroporphyrinogen III + 4 H(+) = coproporphyrinogen III + 4 CO2 [RHEA:19865]
  uroporphyrinogen I + 4 H(+) = coproporphyrinogen I + 4 CO2 [RHEA:31239]

Sub-pathway: protoporphyrinogen-IX from coproporphyrinogen-III (O2 route)
Step 1 of 1: coproporphyrinogen oxidase (EC 1.3.3.3). Genes: Cpox (HYLPRA_R11062, A0A7K5WG26)
  coproporphyrinogen III + O2 + 2 H(+) = protoporphyrinogen IX + 2 CO2 + 2 H2O [RHEA:18257]
